Pentose phosphate pathway in Alkalitalea saponilacus SCBZ-SP2

Genome GCF_002201795.1 (Bacteroidota); 7 of 8 orthologous groups present.

- Zwf, Glucose-6-phosphate dehydrogenase (COG0364; EC 1.1.1.49): CDL62_RS01510 (WP_079557550.1, 508 aa)
- Pgl, 6-phosphogluconolactonase (COG0363; EC 3.1.1.31): CDL62_RS01515 (WP_079557551.1, 237 aa), CDL62_RS09475 (WP_079558219.1, 263 aa), CDL62_RS12925 (WP_079559021.1, 261 aa), CDL62_RS16490 (WP_079556807.1, 663 aa)
- Gnd, 6-phosphogluconate dehydrogenase (COG0362; EC 1.1.1.44): CDL62_RS01240 (WP_079557500.1, 484 aa)
- Rpe, Ribulose-5-phosphate 3-epimerase (COG0036; EC 5.1.3.1): CDL62_RS03815 (WP_079558524.1, 217 aa)
- RpiB, Ribose 5-phosphate isomerase B (COG0698; EC 5.3.1.6): CDL62_RS07830 (WP_088328592.1, 146 aa)
- TktA, Transketolase (COG0021; EC 2.2.1.1): CDL62_RS07215 (WP_079558870.1, 675 aa)
- TalB, Transaldolase (COG0176; EC 2.2.1.2): CDL62_RS01130 (WP_079557481.1, 221 aa)
Not found in this genome: RpiA (COG0120)
